Alpha-ribazole biosynthesis in Granulibacter bethesdensis CGDNIH1

Class: Nucleoside biosynthesis. Proteins placed by automatic annotation (unreviewed entries).

Sub-pathway: alpha-ribazole from 5,6-dimethylbenzimidazole
Step 1 of 2: nicotinate-nucleotide--dimethylbenzimidazole phosphoribosyltransferase (EC 2.4.2.21). Genes: cobT (GbCGDNIH1_0669, Q0BUD5)
  5,6-dimethylbenzimidazole + nicotinate beta-D-ribonucleotide = alpha-ribazole 5'-phosphate + nicotinate + H(+) [RHEA:11196]
